L-kynurenine degradation in Streptomyces ferrugineus

Class: Amino-acid degradation. Proteins placed by automatic annotation (unreviewed entries).

Sub-pathway: L-alanine and anthranilate from L-kynurenine
Step 1 of 1: kynureninase (EC 3.7.1.3). Genes: kynU (IM697_43645, A0A7M2SK99)
  L-kynurenine + H2O = anthranilate + L-alanine + H(+) [RHEA:16813]
  3-hydroxy-L-kynurenine + H2O = 3-hydroxyanthranilate + L-alanine + H(+) [RHEA:25143]
